# Mitophagy - animal - Halichoeres trimaculatus (threespot wrasse)
KEGG pathway htc04137
Organism: Halichoeres trimaculatus (threespot wrasse) (Eukaryotes > Animals > Fishes > other Teleostei)
Projected from a reference pathway through KEGG orthologs, so not all of it need apply to this organism.
Only part of this genome's gene assignments is listed here.
Class: Cellular Processes > Transport and catabolism

Interactions and regulation (reference wiring, genes placed by orthology)
- Key: -> activation, -| inhibition, => induced expression, =| repressed expression, --- binding, -+- dissociation, ..> indirect effect, -/- lost interaction, ... state change.
- 141796080 [AMFR] -> the complex of uba52 group (uba52, rps27a, ubc, 141791246 [UBB_C]) + mfn1b group (mfn1b, mfn1a, mfn2, rhot1b, rhot1a, rhot2, fkbp8, fkbp16, tomm70) (ubiquitination)
- smurf1/smurf2/141804139 [SMURF] -> the complex of uba52 group + mfn1b group (ubiquitination)
- traf2b/141791057 [TRAF2] -> the complex of uba52 group + mfn1b group (ubiquitination)
- the complex of pink1 + tomm40/tomm40l/141791494 [TOM40] + tomm70 + tomm20a/tomm20b + tomm7 -> siah1; arih1; becn1
- the complex of pink1 + tomm40/tomm40l/141791494 [TOM40] + tomm70 + tomm20a/tomm20b + tomm7 -> prkn (phosphorylation)
- arih1 -> the complex of uba52 group + mfn1b group (ubiquitination)
- siah1 -> the complex of uba52 group + mfn1b group (ubiquitination)
- prkn -> the complex of uba52 group + mfn1b group (ubiquitination)
- prkn -| mfn2
- pink1 -> bcl2l1/141795608 [BCL2L1] (phosphorylation)
- bcl2l1/141795608 [BCL2L1] -| pgam5
- pgam5 -| fundc1/141786161 [FUNDC1] (dephosphorylation)
- fundc1/141786161 [FUNDC1] --- map1lc3cl group (map1lc3cl, map1lc3a, map1lc3b, map1lc3c, 141788357 [GABARAP])
- huwe1 -> the complex of uba52 group + mfn1b group (ubiquitination)
- mul1/mul2/mul3 -> the complex of uba52 group + mfn1b group (ubiquitination)
- tbk1 -> sqstm1; calcoco2; optn (phosphorylation)
- calcoco2 --- map1lc3cl group
- sqstm1 --- map1lc3cl group
- optn --- map1lc3cl group
- usp8 -> prkn
- usp15 -| mfn1b group
- mfn1b group --- tax1bp1b/tax1bp1a; sqstm1; calcoco2; optn; nbr1a/nbr1b
- tax1bp1b/tax1bp1a --- map1lc3cl group
- nbr1a/nbr1b --- map1lc3cl group
- usp30 -| mfn1b group
- csnk2b/141800642 [CSNK2B] -| fundc1/141786161 [FUNDC1] (phosphorylation)
- src/141796679 [SRC] -| fundc1/141786161 [FUNDC1] (phosphorylation)
- ulk1a/ulk1b -> fundc1/141786161 [FUNDC1]; bnip4/141805575 [BNIP3] (phosphorylation)
- bnip4/141805575 [BNIP3] --- map1lc3cl group
- eif2ak3 -> eif2s1b (phosphorylation)
- eif2s1b -> atf4a/atf4b
- atf4a/atf4b => prkn
- kras group (kras, mrasa, rras2, rras, 141796286 [HRAS], 141809809 [KRAS]) -> epas1a/hif1al/hif1aa (indirect effect)
- epas1a/hif1al/hif1aa => bnip4/141805575 [BNIP3]
- mapk8b group (mapk8b, mapk9, mapk8a, mapk10) -> jun/june/141804876 [JUN] (phosphorylation)
- e2f1 => bnip4/141805575 [BNIP3]
- rela =| bnip4/141805575 [BNIP3]
- fkbp8/fkbp16 --- map1lc3cl group
- mul1/mul2/mul3 --- map1lc3cl group
- phb2b/141804331 [PHB2] --- map1lc3cl group
- nlrx1 --- map1lc3cl group
- mtx3/mtx2/mtx1a --- map1lc3cl group
- rabgef1/rabgef1l/141789952 [RABGEF1] -> rab5ab group (rab5ab, rab5aa, rab5b, rab5c, 141785275 [RAB5C])
- the complex of mon1a/mon1bb + ccz1 -> rab7a/141795169 [RAB7A]
- prkn -> mitfa/141799312 [MITF]; tfe3b/tfe3a (indirect effect)
- fis1 -> tbc1d15/tbc1d17/141800452 [TBC1D15]
- tbc1d15/tbc1d17/141800452 [TBC1D15] -> rab7a/141795169 [RAB7A]

Genes
- 141796286: GTPase HRas [K02833]
- uba52 (141788937): ubiquitin-large subunit ribosomal protein L40e [K02927]
- rps27a (141795451): ubiquitin-small subunit ribosomal protein S27Ae [K02977]
- 141800642: casein kinase II subunit beta [K03115]
- csnk2b (141803511): casein kinase II subunit beta [K03115]
- 141791057: TNF receptor-associated factor 2 [K03173; EC 2.3.2.27]
- traf2b (141805099): TNF receptor-associated factor 2 [K03173; EC 2.3.2.27]
- eif2s1b (141802008): translation initiation factor 2 subunit 1 [K03237]
- atf4a (141784580): cyclic AMP-dependent transcription factor ATF-4 [K04374]
- atf4b (141810068): cyclic AMP-dependent transcription factor ATF-4 [K04374]
- mapk8b (141784769): mitogen-activated protein kinase 8/9/10 (c-Jun N-terminal kinase) [K04440; EC 2.7.11.24]
- mapk9 (141793069): mitogen-activated protein kinase 8/9/10 (c-Jun N-terminal kinase) [K04440; EC 2.7.11.24]
- mapk8a (141794719): mitogen-activated protein kinase 8/9/10 (c-Jun N-terminal kinase) [K04440; EC 2.7.11.24]
- mapk10 (141805197): mitogen-activated protein kinase 8/9/10 (c-Jun N-terminal kinase) [K04440; EC 2.7.11.24]
- jun (141788538): transcription factor AP-1 [K04448]
- 141804876: transcription factor AP-1 [K04448]
- june (141805947): transcription factor AP-1 [K04448]
- tp53 (141784378): tumor protein p53 [K04451]
- siah1 (141797025): E3 ubiquitin-protein ligase SIAH1 [K04506; EC 2.3.2.27]
- prkn (141794828): parkin [K04556; EC 2.3.2.31]
- 141795608: Bcl-2-like 1 (apoptosis regulator Bcl-X) [K04570]
- bcl2l1 (141799854): Bcl-2-like 1 (apoptosis regulator Bcl-X) [K04570]
- 141804139: E3 ubiquitin ligase SMURF1/2 [K04678; EC 2.3.2.26]
- smurf1 (141809196): E3 ubiquitin ligase SMURF1/2 [K04678; EC 2.3.2.26]
- smurf2 (141809449): E3 ubiquitin ligase SMURF1/2 [K04678; EC 2.3.2.26]
- sp1 (141795407): transcription factor Sp1 [K04684]
- rela (141811147): transcription factor p65 [K04735]
- tbk1 (141810689): TANK-binding kinase 1 [K05410; EC 2.7.11.10]
- pink1 (141800046): PTEN induced putative kinase 1 [K05688; EC 2.7.11.1]
- 141796679: tyrosine-protein kinase Src [K05704; EC 2.7.10.2]
- src (141799483): tyrosine-protein kinase Src [K05704; EC 2.7.10.2]
- mfn2 (141799203): mitofusin 2 [K06030; EC 3.6.5.-]
- kras (141796124): GTPase KRas [K07827]
- 141809809: GTPase KRas [K07827]
- rras2 (141788374): Ras-related protein R-Ras2 [K07830]
- rras (141809740): Ras-related protein R-Ras2 [K07830]
- mrasa (141808232): Ras-related protein M-Ras [K07831]
- rhot1b (141803854): mitochondrial Rho GTPase 1 [K07870; EC 3.6.5.-]
- rhot1a (141809322): mitochondrial Rho GTPase 1 [K07870; EC 3.6.5.-]
- rhot2 (141785347): mitochondrial Rho GTPase 2 [K07871; EC 3.6.5.-]
- rab5ab (141800372): Ras-related protein Rab-5A [K07887]
- rab5aa (141803175): Ras-related protein Rab-5A [K07887]
- rab5b (141808234): Ras-related protein Rab-5B [K07888]
- 141785275: Ras-related protein Rab-5C [K07889]
- rab5c (141809159): Ras-related protein Rab-5C [K07889]
- rab7a (141787743): ras-related protein Rab-7a [K07897; EC 3.6.5.2]
- 141795169: ras-related protein rab7-like [K07897; EC 3.6.5.2]
- epas1a (141785608): hypoxia-inducible factor 1 alpha [K08268]
- hif1al (141797550): hypoxia-inducible factor 1 alpha [K08268]
- hif1aa (141806177): hypoxia-inducible factor 1 alpha [K08268]
- becn1 (141785546): beclin [K08334]
- 141788357: gamma-aminobutyric acid receptor-associated protein-like 2 [K08341]
- 141791246: ubiquitin B/C [K08770]
- ubc (141805070): ubiquitin B/C [K08770]
- eif2ak3 (141806485): eukaryotic translation initiation factor 2-alpha kinase 3 [K08860; EC 2.7.11.1]
- tfe3b (141794778): transcription factor E3 [K09105]
- tfe3a (141799879): transcription factor E3 [K09105]
- foxo3b (141802089): forkhead box protein O3 [K09408]
- foxo6b (141803567): forkhead box protein O3 [K09408]
- foxo3a (141806306): forkhead box protein O3 [K09408]
- mitfa (141790875): microphthalmia-associated transcription factor [K09455]
- 141799312: microphthalmia-associated transcription factor [K09455]
- fkbp8 (141789657): (RefSeq) peptidyl-prolyl cis-trans isomerase FKBP8 [K09574; EC 5.2.1.8]
- fkbp16 (141796516): (RefSeq) FKBP prolyl isomerase 16 [K09574; EC 5.2.1.8]
- map1lc3cl (141793346): microtubule-associated protein 1 light chain [K10435]
- map1lc3a (141796899): microtubule-associated protein 1 light chain [K10435]
- map1lc3b (141797084): microtubule-associated protein 1 light chain [K10435]
- map1lc3c (141809482): microtubule-associated protein 1 light chain [K10435]
- huwe1 (141799415): E3 ubiquitin-protein ligase HUWE1 [K10592; EC 2.3.2.26]
- 141796080: E3 ubiquitin-protein ligase AMFR-like [K10636; EC 2.3.2.36]
- 141791494: mitochondrial import receptor subunit TOM40 [K11518]
- tomm40 (141800799): mitochondrial import receptor subunit TOM40 [K11518]
- tomm40l (141802654): mitochondrial import receptor subunit TOM40 [K11518]
- usp8 (141787727): ubiquitin carboxyl-terminal hydrolase 8 [K11839; EC 3.4.19.12]
- usp30 (141789864): ubiquitin carboxyl-terminal hydrolase 30 [K11851; EC 3.4.19.12]
- arih1 (141796475): ariadne-1 [K11968; EC 2.3.2.31]
- nlrx1 (141797511): NLR family member X1 [K12653]
- vcp (141790685): transitional endoplasmic reticulum ATPase [K13525]
- 141804968: transitional endoplasmic reticulum ATPase [K13525]
- sqstm1 (141793940): sequestosome 1 [K14381]
- bnip4 (141794933): BCL2/adenovirus E1B 19 kDa protein-interacting protein 3 [K15464]
- 141805575: BCL2/adenovirus E1B 19 kDa protein-interacting protein 3 [K15464]
- pgam5 (141790252): serine/threonine-protein phosphatase PGAM5 [K15637; EC 3.1.3.16]
- mul1 (141800052): E3 ubiquitin-protein ligase MUL1 [K15688; EC 2.3.2.27]
- mul2 (141804316): E3 ubiquitin-protein ligase MUL1 [K15688; EC 2.3.2.27]
- mul3 (141804739): E3 ubiquitin-protein ligase MUL1 [K15688; EC 2.3.2.27]
- phb2b (141789596): prohibitin 2 [K17081]
- 141804331: prohibitin 2 [K17081]
- e2f1 (141799977): transcription factor E2F1 [K17454]
- tomm70 (141789526): mitochondrial import receptor subunit TOM70 [K17768]
- tomm20a (141795064): mitochondrial import receptor subunit TOM20 [K17770]
- tomm20b (141809474): mitochondrial import receptor subunit TOM20 [K17770]
- tomm7 (141802582): mitochondrial import receptor subunit TOM7 [K17771]
- mtx3 (141791108): metaxin [K17776]
- mtx2 (141795417): metaxin [K17776]
- mtx1a (141800524): metaxin [K17776]
- atg9b (141804488): autophagy-related protein 9 [K17907]
- atg9a (141806973): autophagy-related protein 9 [K17907]
- fis1 (141784195): mitochondrial fission 1 protein [K17969]
- 141786161: FUN14 domain-containing protein 1 [K17986]
- fundc1 (141808320): FUN14 domain-containing protein 1 [K17986]
- nbr1a (141785067): next to BRCA1 gene 1 protein [K17987]
- nbr1b (141809405): next to BRCA1 gene 1 protein [K17987]
- tbc1d17 (141809148): TBC1 domain family member 17 [K19945]
- optn (141810568): optineurin [K19946]
- 141789952: Rab5 GDP/GTP exchange factor [K20131]
- rabgef1 (141792064): Rab5 GDP/GTP exchange factor [K20131]
- rabgef1l (141798108): Rab5 GDP/GTP exchange factor [K20131]
- tbc1d15 (141786657): TBC1 domain family member 15 [K20168]
- 141800452: TBC1 domain family member 15 [K20168]
- mon1a (141787628): vacuolar fusion protein MON1 [K20195]
- mon1bb (141810067): vacuolar fusion protein MON1 [K20195]
- usp15 (141810349): ubiquitin carboxyl-terminal hydrolase 15 [K21343; EC 3.4.19.12]
- tax1bp1b (141800280): Tax1-binding protein 1 [K21347]
- tax1bp1a (141803022): Tax1-binding protein 1 [K21347]
- calcoco2 (141784714): calcium-binding and coiled-coil domain-containing protein 2 [K21348]
- mfn1b (141788671): mitofusin 1 [K21356; EC 3.6.5.-]
- mfn1a (141803832): mitofusin 1 [K21356; EC 3.6.5.-]
- ulk1a (141791060): serine/threonine-protein kinase ULK1 [K21357; EC 2.7.11.1]
- ulk1b (141805300): serine/threonine-protein kinase ULK1 [K21357; EC 2.7.11.1]
- ccz1 (141784724): vacuolar fusion protein CCZ1, animal type [K27045]
